Organism: Tepidimonas fonticaldi. Proteins placed by automatic annotation (unreviewed entries).

Sub-pathway: 7,8-dihydrofolate from 2-amino-4-hydroxy-6-hydroxymethyl-7,8-dihydropteridine diphosphate and 4-aminobenzoate
Step 1 of 2: dihydropteroate synthase (EC 2.5.1.15). Genes: A9O67_07280 (A0A1A6DV13)
  (7,8-dihydropterin-6-yl)methyl diphosphate + 4-aminobenzoate = 7,8-dihydropteroate + diphosphate [RHEA:19949]
Step 2 of 2: tetrahydrofolate synthase (EC 6.3.2.17); dihydrofolate synthase (EC 6.3.2.12). Genes: A9O67_06035 (A0A1A6DVK6)
  (6S)-5,6,7,8-tetrahydrofolyl-(gamma-L-Glu)(n) + L-glutamate + ATP = (6S)-5,6,7,8-tetrahydrofolyl-(gamma-L-Glu)(n+1) + ADP + phosphate + H(+) [RHEA:10580]
  7,8-dihydropteroate + L-glutamate + ATP = 7,8-dihydrofolate + ADP + phosphate + H(+) [RHEA:23584]
  10-formyltetrahydrofolyl-(gamma-L-Glu)(n) + L-glutamate + ATP = 10-formyltetrahydrofolyl-(gamma-L-Glu)(n+1) + ADP + phosphate + H(+) [RHEA:51904]
  (6R)-5,10-methylenetetrahydrofolyl-(gamma-L-Glu)(n) + L-glutamate + ATP = (6R)-5,10-methylenetetrahydrofolyl-(gamma-L-Glu)(n+1) + ADP + phosphate + H(+) [RHEA:51912]

Sub-pathway: 5,6,7,8-tetrahydrofolate from 7,8-dihydrofolate
Step 1 of 1: dihydrofolate reductase (EC 1.5.1.3). Genes: A9O67_09870 (A0A1A6DTH3)
  (6S)-5,6,7,8-tetrahydrofolate + NADP(+) = 7,8-dihydrofolate + NADPH + H(+) [RHEA:15009]

Not placed at a step:
Other members. Genes: A9O67_11865 (A0A1A6DY41)

Pathway: tetrahydrofolate biosynthesis (cofactor biosynthesis) in Tepidimonas fonticaldi.
